Path2Models BMID000000140253: Starch and sucrose metabolism
Organism: Rahnella sp. (strain Y9602)
38 reactions and 53 genes.
The model assigns no subsystems; reactions are grouped by the KEGG pathway of their KEGG reaction, so a group may be only a fragment of its pathway. Arrows are two-way because the pipeline did not curate directions.

1. alpha-D-Glucose 6-phosphate ketol-isomerase, EC 5.3.1.9
   beta-D-fructofuranose 6-phosphate(2-) ⇌ alpha-D-glucose 6-phosphate(2-)  (intracellular)
   Genes: Rahaq_4100

2. alpha-D-Glucose 1-phosphate 1,6-phosphomutase, EC 5.4.2.10, 5.4.2.2, 5.4.2.5, 5.4.2.6, 5.4.2.8
   alpha-D-glucose 6-phosphate(2-) ⇌ alpha-D-glucose 1-phosphate(2-)  (intracellular)
   Genes: Rahaq_3173

3. UTP:alpha-D-glucose-1-phosphate uridylyltransferase, EC 2.7.7.9
   H(+) + diphosphate(3-) + UDP-D-glucose(2-) ⇌ H(+) + UTP (3-) + alpha-D-glucose 1-phosphate(2-)  (intracellular)
   Genes: Rahaq_1748

4. UDP-glucose glucophosphohydrolase, EC 3.6.1.45, 3.6.1.8, 3.6.1.9
   H2O + UDP-D-glucose(2-) ⇌ 2 H(+) + UMP(2-) + alpha-D-glucose 1-phosphate(2-)  (intracellular)
   Genes: Rahaq_0661

5. ATP:alpha-D-glucose-1-phosphate adenylyltransferase, EC 2.7.7.27
   H(+) + ATP + alpha-D-glucose 1-phosphate(2-) ⇌ diphosphate(3-) + ADP-D-glucose  (intracellular)
   Genes: Rahaq_0204

6. ADP-glucose:1,4-alpha-D-glucan 4-alpha-D-glucosyltransferase, EC 2.4.1.21
   linear maltodextrin + ADP ⇌ ADP-D-glucose + linear maltodextrin  (intracellular)
   Genes: Rahaq_0205

7. 1,4-alpha-D-Glucan:1,4-alpha-D-glucan 6-alpha-D-(1,4-alpha-D-glucano)-transferase, EC 2.4.1.18
   linear maltodextrin ⇌ starch  (intracellular)
   Genes: Rahaq_0202

8. 1,4-alpha-D-Glucan glucanohydrolase, EC 3.2.1.1
   starch ⇌ starch + H2O  (intracellular)
   Genes: Rahaq_3312 or Rahaq_4484

9. 1,4-alpha-D-Glucan:orthophosphate alpha-D-glucosyltransferase, EC 2.4.1.1
   linear maltodextrin + alpha-D-glucose 1-phosphate(2-) ⇌ starch + phosphate  (intracellular)
   Genes: Rahaq_0206 or Rahaq_0223 or Rahaq_0534

10. 1,4-alpha-D-Glucan glucohydrolase, EC 3.2.1.10, 3.2.1.3
   starch + H2O ⇌ starch + alpha-D-glucose  (intracellular)
   Genes: Rahaq_2680

11. R09995
   alpha,alpha-trehalose ⇌ starch  (intracellular)
   Genes: Rahaq_0203 or Rahaq_2247 or Rahaq_4875

12. ATP:alpha-D-glucose 6-phosphotransferase, EC 2.7.1.1, 2.7.1.2
   H(+) + alpha-D-glucose 6-phosphate(2-) + ADP ⇌ ATP + alpha-D-glucose  (intracellular)
   Genes: Rahaq_1130

13. sucrose alpha-glucohydrolase, EC 3.2.1.20, 3.2.1.21, 3.2.1.22, 3.2.1.26, 3.2.1.48
   sucrose + H2O ⇌ beta-D-fructofuranose + alpha-D-glucose  (intracellular)
   Genes: Rahaq_1054 or Rahaq_2679 or Rahaq_4075 or Rahaq_1615 or Rahaq_4816

14. D-Glucoside glucohydrolase, EC 3.2.1.21
   H2O + D-glucoside ⇌ a primary alcohol + alpha-D-glucose  (intracellular)
   Genes: Rahaq_0531 or Rahaq_0821 or Rahaq_1720 or Rahaq_1966

15. maltose glucohydrolase, EC 3.2.1.20
   maltose + H2O ⇌ 2 alpha-D-glucose  (intracellular)
   Genes: Rahaq_1054 or Rahaq_2679 or Rahaq_4075 or Rahaq_0224 or Rahaq_0535

16. Isomaltose 6-alpha-D-glucanohydrolase, EC 3.2.1.10, 3.2.1.21
   H2O + isomaltose ⇌ D-glucopyranose + alpha-D-glucose  (intracellular)
   Genes: Rahaq_2680

17. alpha-D-Glucose 6-phosphate phosphohydrolase, EC 3.1.3.9
   H2O + alpha-D-glucose 6-phosphate(2-) ⇌ phosphate + alpha-D-glucose  (intracellular)
   Genes: Rahaq_1130

18. D-Glucose-1-phosphate:D-glucose-1-phosphate 6-phosphotransferase, EC 2.7.1.41
   alpha-D-glucose 1,6-bisphosphate(4-) + alpha-D-glucose ⇌ 2 alpha-D-glucose 1-phosphate(2-)  (intracellular)
   Genes: Rahaq_3419

19. sucrose:phosphate alpha-D-glucosyltransferase, EC 2.4.1.7
   sucrose + phosphate ⇌ beta-D-fructofuranose + alpha-D-glucose 1-phosphate(2-)  (intracellular)
   Genes: Rahaq_3885 or Rahaq_3920

20. ATP:D-fructose 6-phosphotransferase, EC 2.7.1.1, 2.7.1.4
   H(+) + ADP + beta-D-fructofuranose 6-phosphate(2-) ⇌ beta-D-fructofuranose + ATP  (intracellular)
   Genes: Rahaq_3400 or Rahaq_4819

21. Sucrose 6-phosphate fructohydrolase, EC 3.2.1.26, 3.2.1.-
   H2O + Sucrose 6-phosphate ⇌ beta-D-fructofuranose + alpha-D-glucose 6-phosphate(2-)  (intracellular)
   Genes: Rahaq_1615 or Rahaq_4816

22. UDPglucose:D-glucose-6-phosphate 1-alpha-D-glucosyltransferase, EC 2.4.1.15
   H(+) + UDP + alpha,alpha-trehalose 6-phosphate(2-) ⇌ alpha-D-glucose 6-phosphate(2-) + UDP-D-glucose(2-)  (intracellular)
   Genes: Rahaq_4453

23. UDP-glucose:NAD+ 6-oxidoreductase, EC 1.1.1.22
   H2O + UDP-D-glucose(2-) + 2 NAD(+) ⇌ 3 H(+) + 2 NADH(2-) + UDP-alpha-D-glucuronate(3-)  (intracellular)
   Genes: Rahaq_2646

24. UDP-glucuronate 4-epimerase, EC 5.1.3.6
   UDP-alpha-D-galacturonate ⇌ UDP-alpha-D-glucuronate(3-)  (intracellular)
   Genes: Rahaq_2645

25. UDP-glucose:glycogen 4-alpha-D-glucosyltransferase, EC 2.4.1.12
   UDP + Cellulose ⇌ UDP-D-glucose(2-) + Cellulose  (intracellular)
   Genes: Rahaq_0106 or Rahaq_2152

26. 1,4-beta-D-Glucan glucohydrolase, EC 3.2.1.21
   H2O + Cellulose ⇌ beta-D-glucose + Cellulose  (intracellular)
   Genes: Rahaq_0531 or Rahaq_0821 or Rahaq_1720 or Rahaq_1966

27. cellobiose glucohydrolase, EC 3.2.1.21
   H2O + cellobiose ⇌ 2 beta-D-glucose  (intracellular)
   Genes: Rahaq_0531 or Rahaq_0821 or Rahaq_1720 or Rahaq_1966

28. 1,4-(1,3;1,4)-beta-D-Glucan 4-glucanohydrolase, EC 3.2.1.4, 3.2.1.91
   H2O + Cellulose ⇌ cellobiose + Cellulose  (intracellular)
   Genes: Rahaq_0102

29. alpha,alpha-trehalose glucohydrolase, EC 3.2.1.28
   alpha,alpha-trehalose + H2O ⇌ 2 D-glucopyranose  (intracellular)
   Genes: Rahaq_4452

30. alpha,alpha-Trehalose-6-phosphate phosphoglucohydrolase, EC 3.2.1.122, 3.2.1.93
   H2O + alpha,alpha-trehalose 6-phosphate(2-) ⇌ D-glucopyranose + beta-D-glucose 6-phosphate(2-)  (intracellular)
   Genes: Rahaq_0519 or Rahaq_4216

31. beta-D-Glucose 1-phosphate 1,6-phosphomutase, EC 5.4.2.6
   beta-D-glucose 1-phosphate(2-) ⇌ beta-D-glucose 6-phosphate(2-)  (intracellular)
   Genes: Rahaq_3912

32. 1,4-alpha-D-Glucan:1,4-alpha-D-glucan 4-alpha-D-glycosyltransferase, EC 2.4.1.25
   maltose ⇌ D-glucopyranose + linear maltodextrin  (intracellular)
   Genes: Rahaq_0224 or Rahaq_0535 or Rahaq_1054 or Rahaq_2679 or Rahaq_4075

33. Sucrose:2,1-beta-D-fructan 1-beta-D-fructosyltransferase, EC 2.4.1.10
   sucrose + Levan ⇌ D-glucopyranose + Levan  (intracellular)
   Genes: Rahaq_1623

34. Pectin pectylhydrolase, EC 3.1.1.11
   H2O + a pectin ⇌ methanol + Pectate  (intracellular)
   Genes: Rahaq_3106

35. protein-Npi-phospho-L-histidine:sugar phosphotransferase, EC 2.7.1.69
   2 H(+) + Sucrose 6-phosphate + Protein histidine ⇌ sucrose + Protein N(pi)-phospho-L-histidine  (intracellular)
   Genes: Rahaq_3426 or Rahaq_4817

36. R02780, EC 2.7.1.69
   2 H(+) + alpha,alpha-trehalose 6-phosphate(2-) + Protein histidine ⇌ alpha,alpha-trehalose + Protein N(pi)-phospho-L-histidine  (intracellular)
   Genes: Rahaq_0520 or Rahaq_1103

37. Protein-N(pai)-phosphohistidine:sugar N(pai)-phosphotransferase, EC 2.7.1.69
   2 H(+) + maltose 6'-phosphate(2-) + Protein histidine ⇌ maltose + Protein N(pi)-phospho-L-histidine  (intracellular)
   Genes: Rahaq_0666 or Rahaq_0810 or Rahaq_1103 or Rahaq_2186

38. Trehalose-6-phosphate phosphohydrolase, EC 3.1.3.12
   H2O + alpha,alpha-trehalose 6-phosphate(2-) ⇌ alpha,alpha-trehalose + phosphate  (intracellular)
   Genes: Rahaq_4454